Organism: Bradyrhizobium shewense. Proteins placed by automatic annotation (unreviewed entries).

Sub-pathway: biuret from cyanurate
Step 1 of 1: cyanuric acid amidohydrolase (EC 3.5.2.15). Genes: GA0061098_100873 (A0A1C3WJ25)
  cyanurate + H2O = 1-carboxybiuret + H(+) [RHEA:70363]

Pathway: atrazine degradation (xenobiotic degradation) in Bradyrhizobium shewense.
